# Nelfe
Organism: Rattus norvegicus (translated from human by orthology)
Identifier: Q6MG75

Regulation collected from pathway and interaction resources:
1. Phosphorylation at Ser115 by Mapkapk2 [PhosphoSite, REACH; PMID 34295816]